One subsystem of AGORA2 Salmonella enterica subsp enterica serovar Typhimurium str TN061786, a genome-scale metabolic model of Salmonella enterica subsp enterica serovar Typhimurium str TN061786, version 2.01: 17 reactions and 31 genes.

1. ADP:alpha-D-aldose-1-phosphate adenylyltransferase
   ADP + beta-L-Aldose 1-phosphate <=> ADP-aldose + hydrogenphosphate  (cytosol)
   Genes: WP_001092263.1

2. Amide hydrolase
   Amide + Water <=> R total + Ammonium  (cytosol)
   Genes: WP_000800210.1 or AX02_RS01250

3. cyclic 2,3-diphosphoglycerate synthase
   2,3-bisphosphonato-D-glycerate(5-) + ATP + proton <=> ADP + Cyclic 2,3-bisphospho-D-glycerate + hydrogenphosphate  (cytosol)
   Genes: WP_001219245.1 or AX02_RS19645

4. D-Glyceraldehyde 3-phosphate phosphatase
   L-arginine + Glyceraldehyde 3-phosphate <=> proton + L-N2-(2-Carboxyethyl)arginine + hydrogenphosphate  (cytosol)
   Genes: AX02_RS21725 or WP_000357288.1

5. Carboxylic Acid Dissociation, EC 4.2.1.1
   Carbon dioxide + Water <=> proton + Bicarbonate  (cytosol)
   Genes: AX02_RS04670 or WP_000651591.1

6. Peptidylproline Cis-Trans-Isomerase, EC 5.2.1.8
   Peptidylproline-(Omega=0) <=> Peptidylproline-(Omega=180)  (cytosol)
   Genes: WP_000969434.1 or WP_000861341.1

7. Aminoacyl-tRNA Aminoacylhydrolase, EC 3.1.1.29
   N-Substituted-Aminoacyl-tRNA + Water => N-Substituted-Amino-Acid + tRNA  (cytosol)
   Genes: AX02_RS00415

8. S-Adenosyl-L-Methionine:2- (3-Carboxy-3-Aminopropyl)-L-Histidine Methyltransferase, EC 2.1.1.98
   Peptide-2-[3-Carboxy-3-(Methylammonio)Propyl]-L-Histidine + S-Adenosyl-L-homocysteine + proton <=> Peptide-2-(3-Carboxy-3-Aminopropyl)-L-Histidine + S-Adenosyl-L-methionine  (cytosol)
   Genes: WP_000068738.1

9. 2-Oxo-acid carboxy-lyase
   2-Oxocarboxylate + proton <=> Aldehyde + Carbon dioxide  (cytosol)
   Genes: AX02_RS16825

10. primary_alcohol:NAD+ oxidoreductase
   Primary alcohol + Nicotinamide adenine dinucleotide <=> Aldehyde + proton + Nicotinamide adenine dinucleotide - reduced  (cytosol)
   Genes: AX02_RS12970 or AX02_RS03160 or WP_000864924.1 or AX02_RS11975 or WP_001058724.1 or WP_044815481.1

11. alcohol:NAD+ oxidoreductase
   2-Hydroxymethylnaphthalene + Nicotinamide adenine dinucleotide <=> 2-Naphthaldehyde + proton + Nicotinamide adenine dinucleotide - reduced  (cytosol)
   Genes: WP_000864924.1 or AX02_RS03160 or AX02_RS12970 or WP_044815481.1 or AX02_RS11975 or WP_001058724.1

12. alcohol:NAD+ oxidoreductase
   1-Hydroxymethylnaphthalene + Nicotinamide adenine dinucleotide <=> 1-Naphthaldehyde + proton + Nicotinamide adenine dinucleotide - reduced  (cytosol)
   Genes: WP_000864924.1 or AX02_RS03160 or AX02_RS12970 or WP_044815481.1 or AX02_RS11975 or WP_001058724.1

13. Orthophosphoric-monoester phosphohydrolase (alkaline optimum)
   Water + Phosphate monoester <=> proton + alcohol + hydrogenphosphate  (cytosol)
   Genes: WP_010988986.1 or WP_000985572.1 or WP_000217910.1

14. NAD+:peptide-diphthamide N-(ADP-D-ribosyl)transferase
   Nicotinamide adenine dinucleotide + Peptide diphthamide <=> proton + Nicotinamide + Peptide N-(ADP-D-ribosyl)diphthamide  (cytosol)
   Genes: AX02_RS03600 or WP_000477838.1

15. [Acetyl-CoA carboxylase] phosphate phosphohydrolase
   [Acetyl-CoA carboxylase] phosphate + Water <=> [Acetyl-CoA carboxylase] + proton + hydrogenphosphate  (cytosol)
   Genes: WP_000482224.1

16. Peroxidase (Multiple Substrates), EC 1.11.1.21, 1.11.1.6, 1.11.1.7
   Hydrogen peroxide + methanol => formaldehyde + 2 Water  (cytosol)
   Genes: (WP_000488349.1 or AX02_RS10665 or WP_000019119.1 or AX02_RS01185) or (AX02_RS01185 or WP_000244731.1)

17. Secondary_alcohol:NAD+ oxidoreductase
   Secondary alcohol + Nicotinamide adenine dinucleotide <=> proton + Ketone + Nicotinamide adenine dinucleotide - reduced  (cytosol)
   Genes: WP_000864924.1 or AX02_RS12970 or AX02_RS03160 or WP_044815481.1 or AX02_RS11975 or WP_001058724.1

Subsystem: Miscellaneous